# Chromatin organisation > organelle machinery > plastid nucleoid-associated activities > regulatory protein (TCP34)

Organism: Zea mays
Source: MapMan bin assignment (MapMan store resource 537)

Genes assigned to this bin (1):
- LOC100281276 (ATP-dependent protease Clp ATPase subunit)

Identifier: 12.7.2.2
Parent bin: Chromatin organisation > organelle machinery > plastid nucleoid-associated activities
